MapMan bin: External stimuli response > carbon dioxide > sensing and signalling > signal transducer kinase (HT1)
Species: Lupinus albus
Database: MapMan bin assignment (PLAZA 5.0)
Identifier: 26.2.1.2
Parent bin: External stimuli response > carbon dioxide > sensing and signalling

Genes assigned to this bin (2):
- Lalb_Chr18g0056881
- Lalb_Chr15g0087891
